# Chromatin organisation > post-translational histone modification > histone methylation

Organism: Solanum lycopersicum
Source: MapMan bin assignment (MapMan store resource 539)

Chromatin organisation > post-translational histone modification > histone methylation > lysine methylation (68):
- EMF2 (polycomb group protein EMBRYONIC FLOWER 2)
- EZ1 (histone-lysine N-methyltransferase EZ1)
- EZ2 (histone-lysine N-methyltransferase EZ2)
- FIE (fertilization-independent endosperm protein)
- LOC101055531 (Hop-interacting protein THI115)
- LOC101244414 (probable inactive histone-lysine N-methyltransferase SUVR2)
- LOC101244542 (probable Histone-lysine N-methyltransferase ATXR5)
- LOC101244888 (histone-lysine N-methyltransferase ATXR3)
- LOC101245641 (histone-lysine N-methyltransferase ASHH2)
- LOC101247285 (telomere repeat-binding factor 1)
- LOC101247436 (histone-lysine N-methyltransferase, H3 lysine-9 specific SUVH6-like)
- LOC101248772 (2-oxoglutarate and iron-dependent oxygenase domain-containing protein ICU11-like)
- LOC101249101 (histone-lysine N-methyltransferase ATXR2)
- LOC101249316 (COMPASS-like H3K4 histone methylase component WDR5A)
- LOC101249438 (uncharacterized LOC101249438)
- LOC101249494 (protein BLISTER)
- LOC101250245 (histone-lysine N-methyltransferase ASHH3)
- LOC101252218 (protein EMSY-LIKE 3)
- LOC101252723 (protein RBL)
- LOC101252999 (histone-lysine N-methyltransferase ASHH2-like)
- LOC101253298 (histone-lysine N-methyltransferase ASHH1)
- LOC101255419 (histone-lysine N-methyltransferase, H3 lysine-9 specific SUVH3-like)
- LOC101255538 (protein AGENET DOMAIN (AGD)-CONTAINING P1)
- LOC101255680 (histone-lysine N-methyltransferase ATX4-like)
- LOC101256760 (uncharacterized protein At1g51745-like)
- LOC101257068 (VIN3-like protein 2)
- LOC101257733 (histone-lysine N-methyltransferase SUVR5)
- LOC101258184 (COMPASS-like H3K4 histone methylase component WDR5B)
- LOC101258611 (ubiquitin ligase complex subunit 1-like)
- LOC101259364 (protein AGENET DOMAIN (AGD)-CONTAINING P1-like)
- LOC101259448 (histone-lysine N-methyltransferase ASHR1)
- LOC101259666 (protein AGENET DOMAIN (AGD)-CONTAINING P1-like)
- LOC101260505 (histone-lysine N-methyltransferase, H3 lysine-9 specific SUVH4)
- LOC101261627 (uncharacterized protein At1g51745)
- LOC101262421 (probable inactive histone-lysine N-methyltransferase SUVR2)
- LOC101263059 (telomere repeat-binding factor 1)
- LOC101263241 (histone-lysine N-methyltransferase ATXR7)
- LOC101264639 (probable inactive histone-lysine N-methyltransferase SUVR2)
- LOC101265129 (2-oxoglutarate and iron-dependent oxygenase domain-containing protein CP2)
- LOC101265411 (histone-lysine N-methyltransferase ATXR6)
- LOC101265716 (protein BLISTER-like)
- LOC101267780 (protein EMSY-LIKE 3)
- LOC101268103 (VIN3-like protein 1)
- LOC138337024 (histone-lysine N-methyltransferase ASHR2)
- MSI1 (WD-40 repeat-containing protein MSI1)
- Solyc01g068370
- Solyc01g095890
- Solyc02g064630
- Solyc03g051927
- Solyc03g051950
- Solyc03g083410
- Solyc03g093700
- Solyc03g093710
- Solyc03g093760
- Solyc03g096880
- Solyc04g080877
- Solyc05g007760
- Solyc06g009900
- Solyc07g006060
- Solyc07g008500
- Solyc07g008580
- Solyc08g076020
- Solyc09g059997
- Solyc09g090630
- Solyc09g098260
- Solyc11g065370
- Solyc12g100290
- VIN3 (vernalization insensitive 3)

Chromatin organisation > post-translational histone modification > histone methylation > arginine methylation (6):
LOC101245653 LOC101259821 LOC101265938 LOC101266393 LOC101268032 Solyc12g006710

Chromatin organisation > post-translational histone modification > histone methylation > KDM1-type histone demethylase activities (5):
- LOC101247522 (lysine-specific histone demethylase 1 homolog 3)
- LOC101261714 (protein FLOWERING LOCUS D-like)
- LOC101267859 (protein FLOWERING LOCUS D)
- Solyc07g063500
- Solyc07g063450

Chromatin organisation > post-translational histone modification > histone methylation > JmjC-domain histone demethylase activities (22):
- JJH1 (anti-PCD protein-like)
- JMJ6 (lysine-specific demethylase JMJ6)
- LOC101246913 (putative lysine-specific demethylase JMJ16)
- LOC101257458 (lysine-specific demethylase REF6)
- LOC101259658 (lysine-specific demethylase JMJ17)
- LOC101260929 (lysine-specific demethylase JMJ26-like)
- LOC101261810 (lysine-specific demethylase JMJ21)
- LOC101264047 (lysine-specific demethylase JMJ13-like)
- LOC101265193 (lysine-specific demethylase JMJ26)
- LOC101266484 (lysine-specific demethylase JMJ28)
- LOC101266753 (lysine-specific demethylase JMJ31)
- LOC101267570 (arginine-specific demethylase JMJ22)
- Solyc01g006680
- Solyc02g069740
- Solyc02g078790
- Solyc02g081010
- Solyc03g083240
- Solyc08g005240
- Solyc08g065810
- Solyc08g065820
- Solyc08g075510
- Solyc09g091490

Identifier: 12.3.1
Parent bin: Chromatin organisation > post-translational histone modification
Child terms with annotated genes: Chromatin organisation > post-translational histone modification > histone methylation > lysine methylation (68); Chromatin organisation > post-translational histone modification > histone methylation > arginine methylation (6); Chromatin organisation > post-translational histone modification > histone methylation > KDM1-type histone demethylase activities (5); Chromatin organisation > post-translational histone modification > histone methylation > JmjC-domain histone demethylase activities (22)
